AGORA2 Lachnobacterium bovis AE2004: Pyrimidine synthesis
Organism: Lachnobacterium bovis AE2004
23 reactions and 26 genes.
Reactions are grouped by the subsystem they have in other AGORA2 strains.

1. Carbamoyl-Phosphate Synthase (Glutamine-Hydrolysing) (CBPS), EC 6.3.5.5
   2 ATP + L-glutamine + Water + Bicarbonate => 2 ADP + Carbamoyl phosphate + L-glutamate + 2 proton + hydrogenphosphate  (cytoplasm)
   Genes: Lachnobacterium_bovis_AE2004__.RAST.CDS.1387 and Lachnobacterium_bovis_AE2004__.RAST.CDS.1388

2. aspartate carbamoyltransferase (ASPCT), EC 2.1.3.2
   L-aspartate + Carbamoyl phosphate => N-Carbamoyl-L-aspartate + proton + hydrogenphosphate  (cytoplasm)
   Genes: Lachnobacterium_bovis_AE2004__.RAST.CDS.994 or Lachnobacterium_bovis_AE2004__.RAST.CDS.995

3. Dihydroorotase (DHORTS), EC 3.5.2.3
   (S)-dihydroorotate + Water <=> N-Carbamoyl-L-aspartate + proton  (cytoplasm)
   Genes: Lachnobacterium_bovis_AE2004__.RAST.CDS.1674 or Lachnobacterium_bovis_AE2004__.RAST.CDS.1246 or Lachnobacterium_bovis_AE2004__.RAST.CDS.1244 or Lachnobacterium_bovis_AE2004__.RAST.CDS.1275 or Lachnobacterium_bovis_AE2004__.RAST.CDS.1225 or Lachnobacterium_bovis_AE2004__.RAST.CDS.1277 or Lachnobacterium_bovis_AE2004__.RAST.CDS.1273

4. CTP Synthase (Glutamine) (CTPS2), EC 6.3.4.2
   ATP + L-glutamine + Water + UTP => ADP + CTP + L-glutamate + 2 proton + hydrogenphosphate  (cytoplasm)
   Genes: Lachnobacterium_bovis_AE2004__.RAST.CDS.847

5. dihydoorotic acid dehydrogenase (quinone8) (DHORD2), EC 1.3.5.2
   (S)-dihydroorotate + Ubiquinone-8 => Orotate + Ubiquinol-8  (cytoplasm)
   Genes: Lachnobacterium_bovis_AE2004__.RAST.CDS.1676 and Lachnobacterium_bovis_AE2004__.RAST.CDS.1677

6. Orotidine-5-phosphate pyrophosphate phosphoribosyltransferase (OROTPT), EC 2.4.2.10
   Orotate + 5-Phospho-alpha-D-ribose 1-diphosphate => Orotidine 5-phosphate + Diphosphate  (cytoplasm)
   Genes: Lachnobacterium_bovis_AE2004__.RAST.CDS.1725

7. Orotidine-5-Phosphate Decarboxylase (OMPDC), EC 4.1.1.23
   proton + Orotidine 5-phosphate => Carbon dioxide + UMP  (cytoplasm)
   Genes: Lachnobacterium_bovis_AE2004__.RAST.CDS.1675

8. dihydroorotic acid (menaquinone-8) (DHORD5), EC 1.3.5.2
   (S)-dihydroorotate + Menaquinone 8 => Menaquinol 8 + Orotate  (cytoplasm)
   Genes: Lachnobacterium_bovis_AE2004__.RAST.CDS.1677 and Lachnobacterium_bovis_AE2004__.RAST.CDS.1676

9. Uridine Kinase (ATP:Uridine) (URIK1), EC 2.7.1.213, 2.7.1.48
   ATP + Uridine => ADP + proton + UMP  (cytoplasm)
   Genes: Lachnobacterium_bovis_AE2004__.RAST.CDS.2249 or Lachnobacterium_bovis_AE2004__.RAST.CDS.1693

10. cytidine kinase (dCTP:Cytidine) (URIK10), EC 2.7.1.48
   Cytidine + dCTP => CMP + dCDP + proton  (cytoplasm)
   Genes: Lachnobacterium_bovis_AE2004__.RAST.CDS.2249

11. cytidine kinase (dUTP:Cytidine) (URIK11), EC 2.7.1.48
   Cytidine + dUTP => CMP + dUDP + proton  (cytoplasm)
   Genes: Lachnobacterium_bovis_AE2004__.RAST.CDS.2249

12. cytidine kinase (dATP:Cytidine) (URIK12), EC 2.7.1.48
   Cytidine + dATP => CMP + dADP + proton  (cytoplasm)
   Genes: Lachnobacterium_bovis_AE2004__.RAST.CDS.2249

13. cytidine kinase (dGTP:Cytidine) (URIK13), EC 2.7.1.48
   Cytidine + dGTP => CMP + dGDP + proton  (cytoplasm)
   Genes: Lachnobacterium_bovis_AE2004__.RAST.CDS.2249

14. cytidine kinase (dTTP:Cytidine) (URIK14), EC 2.7.1.48
   Cytidine + dTTP => CMP + dTDP + proton  (cytoplasm)
   Genes: Lachnobacterium_bovis_AE2004__.RAST.CDS.2249

15. uridine kinase (GTP:Uridine) (URIK2), EC 2.7.1.48
   GTP + Uridine => GDP + proton + UMP  (cytoplasm)
   Genes: Lachnobacterium_bovis_AE2004__.RAST.CDS.2249 or Lachnobacterium_bovis_AE2004__.RAST.CDS.1693

16. uridine kinase (ITP:Uridine) (URIK3), EC 2.7.1.48
   ITP(3-) + Uridine => proton + IDP(3-) + UMP  (cytoplasm)
   Genes: Lachnobacterium_bovis_AE2004__.RAST.CDS.2249 or Lachnobacterium_bovis_AE2004__.RAST.CDS.1693

17. uridine kinase (UTP:Uridine) (URIK4), EC 2.7.1.48
   Uridine + UTP => proton + UDP + UMP  (cytoplasm)
   Genes: Lachnobacterium_bovis_AE2004__.RAST.CDS.2249

18. uridine kinase (dCTP:Uridine) (URIK5), EC 2.7.1.48
   dCTP + Uridine => dCDP + proton + UMP  (cytoplasm)
   Genes: Lachnobacterium_bovis_AE2004__.RAST.CDS.2249

19. uridine kinase (dUTP:Uridine) (URIK6), EC 2.7.1.48
   dUTP + Uridine => dUDP + proton + UMP  (cytoplasm)
   Genes: Lachnobacterium_bovis_AE2004__.RAST.CDS.2249

20. uridine kinase (dATP:Uridine) (URIK7), EC 2.7.1.48
   dATP + Uridine => dADP + proton + UMP  (cytoplasm)
   Genes: Lachnobacterium_bovis_AE2004__.RAST.CDS.2249

21. uridine kinase (dGTP:Uridine) (URIK8), EC 2.7.1.48
   dGTP + Uridine => dGDP + proton + UMP  (cytoplasm)
   Genes: Lachnobacterium_bovis_AE2004__.RAST.CDS.2249

22. uridine kinase (dTTP:Uridine) (URIK9), EC 2.7.1.48
   dTTP + Uridine => dTDP + proton + UMP  (cytoplasm)
   Genes: Lachnobacterium_bovis_AE2004__.RAST.CDS.2249

23. yUMP synthetase (YUMPS), EC 4.2.1.70
   alpha-D-Ribose 5-phosphate + uracil <=> Water + Pseudouridine 5-phosphate  (cytoplasm)
   Genes: ((Lachnobacterium_bovis_AE2004__.RAST.CDS.675 or Lachnobacterium_bovis_AE2004__.RAST.CDS.778) and Lachnobacterium_bovis_AE2004__.RAST.CDS.2112) or (Lachnobacterium_bovis_AE2004__.RAST.CDS.2169 and unknown gene and (Lachnobacterium_bovis_AE2004__.RAST.CDS.2293 or Lachnobacterium_bovis_AE2004__.RAST.CDS.445 or Lachnobacterium_bovis_AE2004__.RAST.CDS.1159) and unknown gene and Lachnobacterium_bovis_AE2004__.RAST.CDS.2170 and unknown gene)